L-lysine biosynthesis via DAP pathway in Sphingomonas rubra

Class: Amino-acid biosynthesis. Proteins placed by automatic annotation (unreviewed entries).

Sub-pathway: (S)-tetrahydrodipicolinate from L-aspartate
Step 1 of 4: aspartate kinase (EC 2.7.2.4). Genes: SAMN04488241_10738 (A0A1I5T4A8)
  L-aspartate + ATP = 4-phospho-L-aspartate + ADP [RHEA:23776]
Step 2 of 4: aspartate-semialdehyde dehydrogenase (EC 1.2.1.11). Genes: asd (SAMN04488241_101222, A0A1I5PTV3)
  L-aspartate 4-semialdehyde + phosphate + NADP(+) = 4-phospho-L-aspartate + NADPH + H(+) [RHEA:24284]
Step 3 of 4: 4-hydroxy-tetrahydrodipicolinate synthase (EC 4.3.3.7). Genes: dapA (SAMN04488241_101276, A0A1I5PWF0)
  L-aspartate 4-semialdehyde + pyruvate = (2S,4S)-4-hydroxy-2,3,4,5-tetrahydrodipicolinate + H2O + H(+) [RHEA:34171]
Step 4 of 4: 4-hydroxy-tetrahydrodipicolinate reductase (EC 1.17.1.8). Genes: dapB (SAMN04488241_11133, A0A1I5UB49)
  (S)-2,3,4,5-tetrahydrodipicolinate + NADP(+) + H2O = (2S,4S)-4-hydroxy-2,3,4,5-tetrahydrodipicolinate + NADPH + H(+) [RHEA:35331]
  (S)-2,3,4,5-tetrahydrodipicolinate + NAD(+) + H2O = (2S,4S)-4-hydroxy-2,3,4,5-tetrahydrodipicolinate + NADH + H(+) [RHEA:35323]

Sub-pathway: LL-2,6-diaminopimelate from (S)-tetrahydrodipicolinate (succinylase route)
Step 1 of 3: 2,3,4,5-tetrahydropyridine-2,6-dicarboxylate N-succinyltransferase (EC 2.3.1.117). Genes: dapD (SAMN04488241_106128, A0A1I5STB1)
  (S)-2,3,4,5-tetrahydrodipicolinate + succinyl-CoA + H2O = (S)-2-succinylamino-6-oxoheptanedioate + CoA [RHEA:17325]
Step 3 of 3: succinyl-diaminopimelate desuccinylase (EC 3.5.1.18). Genes: dapE (SAMN04488241_102366, A0A1I5QXS7)
  N-succinyl-(2S,6S)-2,6-diaminopimelate + H2O = (2S,6S)-2,6-diaminopimelate + succinate [RHEA:22608]

Sub-pathway: DL-2,6-diaminopimelate from LL-2,6-diaminopimelate
Step 1 of 1: diaminopimelate epimerase (EC 5.1.1.7). Genes: dapF (SAMN04488241_10587, A0A1I5SAD5)
  (2S,6S)-2,6-diaminopimelate = meso-2,6-diaminopimelate [RHEA:15393]

Sub-pathway: L-lysine from DL-2,6-diaminopimelate
Step 1 of 1: diaminopimelate decarboxylase (EC 4.1.1.20). Genes: lysA (SAMN04488241_11250, A0A1I5UKQ5)
  meso-2,6-diaminopimelate + H(+) = L-lysine + CO2 [RHEA:15101]
